Pathway: Peptidoglycan biosynthesis - Erysipelothrix rhusiopathiae Fujisawa
KEGG pathway erh00550
Organism: Erysipelothrix rhusiopathiae Fujisawa (Prokaryotes > Bacteria > other Bacillota > Erysipelothrix)
Derived from the reference map by orthology, which does not show that the pathway is active here.
Class: Metabolism > Glycan biosynthesis and metabolism

Peptidoglycan is a macromolecule made of long aminosugar strands cross-linked by short peptides. It forms the cell wall in bacteria surrounding the cytoplasmic membrane. The glycan strands are typically comprised of repeating N-acetylglucosamine (GlcNAc) and N-acetylmuramic acid (MurNAc) disaccharides. Each MurNAc is linked to a peptide of three to five amino acid residues. Disaccharide subunits are first assembled on the cytoplasmic side of the bacterial membrane on a polyisoprenoid anchor (lipid I and II). Polymerization of disaccharide subunits by transglycosylases and cross-linking of glycan strands by transpeptidases occur on the other side of the membrane. Bacterial cell wall biosynthesis inhibitors form a major class of antibiotics.

## Reactions
- UDP-N-acetyl-alpha-D-glucosamine => UDP-N-acetyl-3-(1-carboxyvinyl)-D-glucosamine. Phosphoenolpyruvate + UDP-N-acetyl-alpha-D-glucosamine <=> UDP-N-acetyl-3-(1-carboxyvinyl)-D-glucosamine + Orthophosphate (R00660, EC 2.5.1.7). Catalysed by UDP-N-acetylglucosamine 1-carboxyvinyltransferase: murA (ERH_1626).
- UDP-N-acetyl-3-(1-carboxyvinyl)-D-glucosamine => UDP-N-acetylmuramate. UDP-N-acetylmuramate + NAD+ <=> UDP-N-acetyl-3-(1-carboxyvinyl)-D-glucosamine + NADH + H+ (R03191, EC 1.3.1.98). Catalysed by UDP-N-acetylmuramate dehydrogenase: murB (ERH_0523).
- UDP-N-acetylmuramate => UDP-N-acetylmuramoyl-L-alanine. ATP + UDP-N-acetylmuramate + L-Alanine <=> ADP + Orthophosphate + UDP-N-acetylmuramoyl-L-alanine (R03193, EC 6.3.2.8). Catalysed by UDP-N-acetylmuramate--alanine ligase: murC (ERH_0557).
- UDP-N-acetylmuramoyl-L-alanine => UDP-N-acetylmuramoyl-L-alanyl-D-glutamate. ATP + UDP-N-acetylmuramoyl-L-alanine + D-Glutamate <=> ADP + Orthophosphate + UDP-N-acetylmuramoyl-L-alanyl-D-glutamate (R02783, EC 6.3.2.9). Catalysed by UDP-N-acetylmuramoylalanine--D-glutamate ligase: murD (ERH_0530).
- UDP-N-acetylmuramoyl-L-alanyl-gamma-D-glutamyl-L-lysine + D-Alanyl-D-alanine => UDPMurNAc(oyl-L-Ala-D-gamma-Glu-L-Lys-D-Ala-D-Ala). ATP + UDP-N-acetylmuramoyl-L-alanyl-gamma-D-glutamyl-L-lysine + D-Alanyl-D-alanine <=> ADP + Orthophosphate + UDPMurNAc(oyl-L-Ala-D-gamma-Glu-L-Lys-D-Ala-D-Ala) (R04573, EC 6.3.2.10). Catalysed by UDP-N-acetylmuramoyl-tripeptide--D-alanyl-D-alanine ligase: murF (ERH_0655).
- UDPMurNAc(oyl-L-Ala-D-gamma-Glu-L-Lys-D-Ala-D-Ala) + di-trans,poly-cis-Undecaprenyl phosphate => MurAc(oyl-L-Ala-D-gamma-Glu-L-Lys-D-Ala-D-Ala)-diphospho-undecaprenol. UDPMurNAc(oyl-L-Ala-D-gamma-Glu-L-Lys-D-Ala-D-Ala) + di-trans,poly-cis-Undecaprenyl phosphate <=> UMP + MurAc(oyl-L-Ala-D-gamma-Glu-L-Lys-D-Ala-D-Ala)-diphospho-undecaprenol (R05629, EC 2.7.8.13). Catalysed by phospho-N-acetylmuramoyl-pentapeptide-transferase: mraY (ERH_0529).
- MurAc(oyl-L-Ala-D-gamma-Glu-L-Lys-D-Ala-D-Ala)-diphospho-undecaprenol => Undecaprenyl-diphospho-N-acetylmuramoyl-(N-acetylglucosamine)-L-alanyl-gamma-D-glutamyl-L-lysyl-D-alanyl-D-alanine. MurAc(oyl-L-Ala-D-gamma-Glu-L-Lys-D-Ala-D-Ala)-diphospho-undecaprenol + UDP-N-acetyl-alpha-D-glucosamine <=> Undecaprenyl-diphospho-N-acetylmuramoyl-(N-acetylglucosamine)-L-alanyl-gamma-D-glutamyl-L-lysyl-D-alanyl-D-alanine + UDP (R05662, EC 2.4.1.227). Catalysed by UDP-N-acetylglucosamine--N-acetylmuramyl-(pentapeptide) pyrophosphoryl-undecaprenol N-acetylglucosamine transferase: murG (ERH_0911).
- UDP-N-acetylmuramoyl-L-alanyl-D-glutamate => UDP-N-acetylmuramoyl-L-alanyl-gamma-D-glutamyl-meso-2,6-diaminopimelate. ATP + UDP-N-acetylmuramoyl-L-alanyl-D-glutamate + meso-2,6-Diaminoheptanedioate <=> ADP + Orthophosphate + UDP-N-acetylmuramoyl-L-alanyl-gamma-D-glutamyl-meso-2,6-diaminopimelate (R02788, EC 6.3.2.13). Catalysed by UDP-N-acetylmuramoyl-L-alanyl-D-glutamate--2,6-diaminopimelate ligase: murE (ERH_0989).
- UDP-N-acetylmuramoyl-L-alanyl-gamma-D-glutamyl-meso-2,6-diaminopimelate + D-Alanyl-D-alanine => UDP-N-acetylmuramoyl-L-alanyl-D-glutamyl-6-carboxy-L-lysyl-D-alanyl-D-alanine. ATP + UDP-N-acetylmuramoyl-L-alanyl-gamma-D-glutamyl-meso-2,6-diaminopimelate + D-Alanyl-D-alanine <=> ADP + Orthophosphate + UDP-N-acetylmuramoyl-L-alanyl-D-glutamyl-6-carboxy-L-lysyl-D-alanyl-D-alanine (R04617, EC 6.3.2.10). Catalysed by UDP-N-acetylmuramoyl-tripeptide--D-alanyl-D-alanine ligase: murF.
- UDP-N-acetylmuramoyl-L-alanyl-D-glutamyl-6-carboxy-L-lysyl-D-alanyl-D-alanine + di-trans,poly-cis-Undecaprenyl phosphate => Undecaprenyl-diphospho-N-acetylmuramoyl-L-alanyl-D-glutamyl-meso-2,6-diaminopimeloyl-D-alanyl-D-alanine. UDP-N-acetylmuramoyl-L-alanyl-D-glutamyl-6-carboxy-L-lysyl-D-alanyl-D-alanine + di-trans,poly-cis-Undecaprenyl phosphate <=> UMP + Undecaprenyl-diphospho-N-acetylmuramoyl-L-alanyl-D-glutamyl-meso-2,6-diaminopimeloyl-D-alanyl-D-alanine (R05630, EC 2.7.8.13). Catalysed by phospho-N-acetylmuramoyl-pentapeptide-transferase: mraY.
- Undecaprenyl-diphospho-N-acetylmuramoyl-L-alanyl-D-glutamyl-meso-2,6-diaminopimeloyl-D-alanyl-D-alanine => Undecaprenyl-diphospho-N-acetylmuramoyl-(N-acetylglucosamine)-L-alanyl-D-glutamyl-meso-2,6-diaminopimeloyl-D-alanyl-D-alanine. Undecaprenyl-diphospho-N-acetylmuramoyl-L-alanyl-D-glutamyl-meso-2,6-diaminopimeloyl-D-alanyl-D-alanine + UDP-N-acetyl-alpha-D-glucosamine <=> Undecaprenyl-diphospho-N-acetylmuramoyl-(N-acetylglucosamine)-L-alanyl-D-glutamyl-meso-2,6-diaminopimeloyl-D-alanyl-D-alanine + UDP (R05032, EC 2.4.1.227). Catalysed by UDP-N-acetylglucosamine--N-acetylmuramyl-(pentapeptide) pyrophosphoryl-undecaprenol N-acetylglucosamine transferase: murG.
- UDP-N-acetyl-3-(1-carboxyvinyl)-D-glucosamine => UDP-N-acetylmuramate. UDP-N-acetylmuramate + NADP+ <=> UDP-N-acetyl-3-(1-carboxyvinyl)-D-glucosamine + NADPH + H+ (R03192, EC 1.3.1.98). Catalysed by UDP-N-acetylmuramate dehydrogenase: murB.
- di-trans,poly-cis-Undecaprenol => di-trans,poly-cis-Undecaprenyl phosphate. ATP + di-trans,poly-cis-Undecaprenol <=> ADP + di-trans,poly-cis-Undecaprenyl phosphate (R05626, EC 2.7.1.66). Catalysed by undecaprenol kinase: dgkA (ERH_0974).
- trans,trans-Farnesyl diphosphate => di-trans,poly-cis-Undecaprenyl diphosphate. trans,trans-Farnesyl diphosphate + 8 Isopentenyl diphosphate <=> di-trans,poly-cis-Undecaprenyl diphosphate + 8 Diphosphate (R06447, EC 2.5.1.31). Catalysed by undecaprenyl diphosphate synthase: uppS (ERH_0645).
- di-trans,poly-cis-Undecaprenyl diphosphate => di-trans,poly-cis-Undecaprenyl phosphate. di-trans,poly-cis-Undecaprenyl diphosphate + H2O <=> di-trans,poly-cis-Undecaprenyl phosphate + Orthophosphate (R05627, EC 3.6.1.27). Catalysed by undecaprenyl-diphosphatase: uppP (ERH_0261).

## Other genes on the map
- ERH_0658: penicillin-binding protein, 1A family [K05366; EC 2.4.99.28, 3.4.16.4]
- ERH_0567: cell division protein, FtsW/RodA/SpoVE family [K03588; EC 2.4.99.28]
- ERH_0019: cell division protein, FtsW/RodA/SpoVE family [K05837; EC 2.4.99.28]
- pbpB (ERH_0528): penicillin-binding protein 2B [K08724]
- pbpA (ERH_0965): penicillin-binding protein 2 [K21465]
- dacC (ERH_0638): D-alanyl-D-alanine carboxypeptidase [K07258; EC 3.4.16.4]
- ERH_0151: putative D-alanyl-D-alanine carboxypeptidase [K07260; EC 3.4.17.14]
- ERH_1204: putative D-alanyl-D-alanine carboxypeptidase [K07260; EC 3.4.17.14]
